A KEGG organism pathway
Organism: Methylophaga thalassica (Prokaryotes > Bacteria > other Gammaproteobacteria > Methylophaga)
Genes are placed on KEGG's reference pathway by orthology. The organism may not use every step.

Reaction sequence 1
(1) D-Glucose 1-phosphate => dTDP-glucose. dTTP + D-Glucose 1-phosphate <=> Diphosphate + dTDP-glucose (R02328, EC 2.7.7.24). Catalysed by glucose-1-phosphate thymidylyltransferase: rfbA (VSX76_05655).
(2) dTDP-glucose => dTDP-4-oxo-6-deoxy-D-glucose. dTDP-glucose <=> dTDP-4-oxo-6-deoxy-D-glucose + H2O (R06513, EC 4.2.1.46). Catalysed by dTDP-glucose 4,6-dehydratase: rfbB (VSX76_05650).
(3) dTDP-4-oxo-6-deoxy-D-glucose <=> dTDP-4-dehydro-beta-L-rhamnose (R06514, EC 5.1.3.13). Catalysed by dTDP-4-dehydrorhamnose 3,5-epimerase: rfbC (VSX76_05660).
(4) dTDP-4-dehydro-beta-L-rhamnose => dTDP-L-rhamnose. dTDP-L-rhamnose + NADP+ <=> dTDP-4-dehydro-beta-L-rhamnose + NADPH + H+ (R02777, EC 1.1.1.133). Catalysed by dTDP-4-dehydrorhamnose reductase: rfbD (VSX76_05665).

This pathway is Polyketide sugar unit biosynthesis - Methylophaga thalassica.
KEGG pathway mtha00523
Class: Metabolism > Metabolism of terpenoids and polyketides

Modules complete in this genome
  dTDP-L-Rha biosynthesis, Glc-1P => dTDP-L-Rha (M00793)
